Organism: Clostridium saccharoperbutylacetonicum N1-4(HMT). Proteins placed by automatic annotation (unreviewed entries).

Member: glycine hydroxymethyltransferase (EC 2.1.2.1). Genes: glyA (Cspa_c28090, M1MYU0)
  (6R)-5,10-methylene-5,6,7,8-tetrahydrofolate + glycine + H2O = (6S)-5,6,7,8-tetrahydrofolate + L-serine [RHEA:15481]
Member: formate--tetrahydrofolate ligase (EC 6.3.4.3). Genes: fhs (Cspa_c01300, M1M7L7)
  (6S)-5,6,7,8-tetrahydrofolate + formate + ATP = (6R)-10-formyltetrahydrofolate + ADP + phosphate [RHEA:20221]
Member: methylenetetrahydrofolate dehydrogenase (NADP(+)) (EC 1.5.1.5); methenyltetrahydrofolate cyclohydrolase (EC 3.5.4.9). Genes: folD1 (Cspa_c27440, M1MF10)
  (6R)-5,10-methylene-5,6,7,8-tetrahydrofolate + NADP(+) = (6R)-5,10-methenyltetrahydrofolate + NADPH [RHEA:22812]
  (6R)-5,10-methenyltetrahydrofolate + H2O = (6R)-10-formyltetrahydrofolate + H(+) [RHEA:23700]
Other members. Genes: Cspa_c33490 (M1LVE7)

Pathway: tetrahydrofolate interconversion (one-carbon metabolism) in Clostridium saccharoperbutylacetonicum N1-4(HMT).
